Organism: Streptomyces scabichelini. Proteins placed by automatic annotation (unreviewed entries).

Sub-pathway: ppGpp from GTP
Step 1 of 2: GTP diphosphokinase (EC 2.7.6.5). Genes: G5C60_29205 (A0A6G4VC63)
  GTP + ATP = guanosine 3'-diphosphate 5'-triphosphate + AMP [RHEA:22088]

Pathway: ppGpp biosynthesis (purine metabolism) in Streptomyces scabichelini.
